Organism: Aeromicrobium fastidiosum. Proteins placed by automatic annotation (unreviewed entries).

Member: N-acylneuraminate cytidylyltransferase (EC 2.7.7.43). Genes: ESP62_008620 (A0A641AMQ1)
  an N-acylneuraminate + CTP = a CMP-N-acyl-beta-neuraminate + diphosphate [RHEA:11344]

Pathway: N-acetylneuraminate metabolism (amino-sugar metabolism) in Aeromicrobium fastidiosum.
